Adherens junction - Perca flavescens (yellow perch)
KEGG pathway pflv04520
Organism: Perca flavescens (yellow perch) (Eukaryotes > Animals > Fishes > other Teleostei)
Projected from a reference pathway through KEGG orthologs, so not all of it need apply to this organism.
Class: Cellular Processes > Cellular community - eukaryotes

Cell-cell adherens junctions (AJs), the most common type of intercellular adhesions, are important for maintaining tissue architecture and cell polarity and can limit cell movement and proliferation. At AJs, E-cadherin serves as an essential cell adhesion molecules (CAMs). The cytoplasmic tail binds beta-catenin, which in turn binds alpha-catenin. Alpha-catenin is associated with F-actin bundles directly and indirectly. The integrity of the cadherin-catenin complex is negatively regulated by phosphorylation of beta-catenin by receptor tyrosine kinases (RTKs) and cytoplasmic tyrosine kinases (Fer, Fyn, Yes, and Src), which leads to dissociation of the cadherin-catenin complex. Integrity of this complex is positively regulated by beta -catenin phosphorylation by casein kinase II, and dephosphorylation by protein tyrosine phosphatases. Changes in the phosphorylation state of beta-catenin affect cell-cell adhesion, cell migration and the level of signaling beta-catenin. Wnt signaling acts as a positive regulator of beta-catenin by inhibiting beta-catenin degradation, which stabilizes beta-catenin, and causes its accumulation. Cadherin may acts as a negative regulator of signaling beta-catenin as it binds beta-catenin at the cell surface and thereby sequesters it from the nucleus. Nectins also function as CAMs at AJs, but are more highly concentrated at AJs than E-cadherin. Nectins transduce signals through Cdc42 and Rac, which reorganize the actin cytoskeleton, regulate the formation of AJs, and strengthen cell-cell adhesion.

## Interactions and regulation (reference wiring, genes placed by orthology)
Key: -> activation, -| inhibition, => induced expression, =| repressed expression, --- binding, -+- dissociation, ..> indirect effect, -/- lost interaction, ... state change.
nectin1b group (nectin1b, nectin1a, nectin3a, nectin3b, nectin4a, nectin4b, si:ch211-214p13.3, si:ch73-22o12.1) --- nectin1b group
nectin1b group -> pard3ab/114549067 [PARD3]
nectin1b group ..> src/114554227 [SRC]
src/114554227 [SRC] -> farp2 (phosphorylation)
src/114554227 [SRC] ..> rac1 group (rac1, rac1b, rac2, rac3b)
farp2 -> cdc42l group (cdc42l, 114554917 [CDC42], 114559266 [CDC42], 114567735 [CDC42])
cdc42l group -> wasla/114550402 [WASL]/si:dkey-197j19.6; was; iqgap1
cdc42l group ..> rac1 group
wasla/114550402 [WASL]/si:dkey-197j19.6 -> actb2 group (actb2, 114556359 [ACTB_G1], 114564075 [ACTB_G1], 114564303 [ACTB_G1])
actb2 group --- actn1/actn4; vcl/114571921 [VCL]; tjp1b/tjp1a; ctnna1/ctnna2
actn1/actn4 --- lmo7a/114547806 [LMO7]; ssx2ip group (ssx2ip, ssx2ipa, 114563812 [SSX2IP], si:ch211-286b5.4)
lmo7a/114547806 [LMO7] --- afdnb/afdna
afdnb/afdna --- nectin1b group
afdnb/afdna -> actb2 group
ssx2ip group --- afdnb/afdna
ctnna1/ctnna2 --- actn1/actn4; vcl/114571921 [VCL]; ctnnb1/114567890 [CTNNB1]
vcl/114571921 [VCL] --- sorbs1
sorbs1 --- afdnb/afdna
was -> actb2 group
iqgap1 -> actb2 group
rac1 group -> iqgap1; the complex of wasf2 group (wasf2, wasf1, wasf3b, wasf3a, 114571623 [WASF3]) + baiap2b/baiap2a/zgc:158689
the complex of wasf2 group + baiap2b/baiap2a/zgc:158689 -> actb2 group
ctnnd1 -> rac1b group (rac1, rac1b, cdc42l, rac2, rac3b, 114554917 [CDC42], 114559266 [CDC42], 114567735 [CDC42])
rac1b group -| iqgap1
acp1 -> ctnnb1/114567890 [CTNNB1] (dephosphorylation)
ptprm -> ctnnb1/114567890 [CTNNB1]; ctnnd1 (dephosphorylation)
cdh31 group (cdh31, 114552230 [CDH1], 114552662 [CDH1], 114553195 [CDH1], 114560085 [CDH1]) --- cdh31 group; ctnnb1/114567890 [CTNNB1]
csnk2a4 group (csnk2a4, csnk2a2b, csnk2b, 114557682 [CSNK2A], 114560559 [CSNK2A], 114557284 [CSNK2B]) -> ctnnb1/114567890 [CTNNB1] (phosphorylation)
rhoca group (rhoca, rhoaa, rhoab, 114553877 [RHOA], 114558364 [RHOA], 114558365 [RHOA]) -> actb2 group
ptprb/ptprbl -> ctnnb1/114567890 [CTNNB1] (dephosphorylation)
ptprfa/114565915 [PTPRF] -> ctnnb1/114567890 [CTNNB1] (dephosphorylation)
ptpn1 -> ctnnb1/114567890 [CTNNB1] (dephosphorylation)
ptpn6 -> ctnnd1 (dephosphorylation)
ptprja -> ctnnd1 (dephosphorylation)
ctnnd1 -| rhoca group
tcf7 group (tcf7, tcf7l1b, tcf7l2, lef1, 114571186 [TCF7L1]) --- ctnnb1/114567890 [CTNNB1]
igf1rb/igf1ra -| ctnnb1/114567890 [CTNNB1] (phosphorylation)
ctnnb1/114567890 [CTNNB1] -> ctnnb1/114567890 [CTNNB1]
cdh31 group -+- cdh31 group; ctnnb1/114567890 [CTNNB1]
iqgap1 -| ctnnb1/114567890 [CTNNB1]
src/114554227 [SRC] -| ctnnb1/114567890 [CTNNB1] (phosphorylation)
yes1 -| ctnnd1 (phosphorylation)
yes1 -> fyna/fynb; fer (phosphorylation)
fer -| ctnnb1/114567890 [CTNNB1]; ctnnd1 (phosphorylation)
fyna/fynb -| ctnnb1/114567890 [CTNNB1]; ctnnd1 (phosphorylation)
ctnna1/ctnna2 -+- ctnnb1/114567890 [CTNNB1]; actb2 group
ctnna1/ctnna2 --- tjp1b/tjp1a; afdnb/afdna
actb2 group --- afdnb/afdna
cdh5 --- cdh5
cdh5 --- ctnnb1/114567890 [CTNNB1]
ctnnb1/114567890 [CTNNB1] --- ccm2
ccm2 --- pdcd10a/114546694 [PDCD10]; smurf2/smurf1/114571256 [SMURF]
smurf2/smurf1/114571256 [SMURF] -| rhoca group (ubiquitination)
rhoca group -> rock1/rock2a/114572998 [ROCK2]
rock1/rock2a/114572998 [ROCK2] -> myl2a group (myl2a, myl2b, myl7, myl9b, myl12.1, myl12.2, mylpfb, mylpfa, 114570867 [MYL5]) (phosphorylation)
met -| ctnnd1; ctnnb1/114567890 [CTNNB1] (phosphorylation)
egfra/erbb2/114548913 [EGFR] -| ctnnd1; ctnnb1/114567890 [CTNNB1] (phosphorylation)
egfra/erbb2/114548913 [EGFR] ..> mapk1/mapk3
mapk1/mapk3 ..> snai2
fgfr1a/fgfr1b ..> snai1a/snai1b
tgfbr2l group (tgfbr2l, tgfbr2b, tgfbr1b, 114556613 [TGFBR2]) ..> snai1a/snai1b; the complex of smad10a/smad4a/114555571 [SMAD4] + smad3a/smad3b
heg1 --- krit1
krit1 --- ccm2; 114553888 [RAP1A]/114558435 [RAP1A]/114549955 [RAP1B]
114553888 [RAP1A]/114558435 [RAP1A]/114549955 [RAP1B] --- the complex of rasip1 + radil2b/radil/radil2a
arhgap29a/114565968 [ARHGAP29] --- rasip1
arhgap29a/114565968 [ARHGAP29] -| rhoca group
rasip1 --- the complex of rasip1 + radil2b/radil/radil2a
map3k7/114547321 [MAP3K7] -> nlk2/nlk1 (phosphorylation)

## Genes
nectin4a (114545449): nectin-4-like [K06593]
fyna (114546343): tyrosine-protein kinase fyna [K05703; EC 2.7.10.2]
rock2a (114546465): rho-associated protein kinase 2 isoform X1 [K17388; EC 2.7.11.39]
actn1 (114546495): alpha-actinin-1 isoform X1 [K05699]
114546694: programmed cell death protein 10 [K18269]
afdnb (114547161): afadin [K05702]
114547321: mitogen-activated protein kinase kinase kinase 7-like [K04427; EC 2.7.11.25]
rac1 (114547620): ras-related C3 botulinum toxin substrate 1 [K04392]
tcf7l2 (114547666): transcription factor 7-like 2 isoform X1 [K04491]
rac3b (114547780): ras-related C3 botulinum toxin substrate 3 isoform X1 [K07861]
ep300a (114547784): LOW QUALITY PROTEIN: histone acetyltransferase p300-like [K04498; EC 2.3.1.48]
114547806: F-box protein 20 [K06084]
erbb2 (114547884): receptor tyrosine-protein kinase erbB-2 isoform X1 [K05083; EC 2.7.10.1]
baiap2b (114547984): brain-specific angiogenesis inhibitor 1-associated protein 2 isoform X1 [K05627]
vcl (114548129): vinculin isoform X1 [K05700]
radil2b (114548250): Ras-associating and dilute domain-containing protein [K26418]
mylpfb (114548252): fast skeletal myosin light chain 2 [K12758]
114548913: melanoma receptor tyrosine-protein kinase-like [K04361; EC 2.7.10.1]
yes1 (114549006): tyrosine-protein kinase Yes [K05705; EC 2.7.10.2]
myl12.1 (114549044): myosin regulatory light chain 12 [K12757]
tgfbr1b (114549045): TGF-beta receptor type-1 [K04674; EC 2.7.11.30]
114549067: partitioning defective 3 homolog isoform X1 [K04237]
wasf3b (114549334): wiskott-Aldrich syndrome protein family member 3 [K06083]
arhgap29a (114549377): rho GTPase-activating protein 29-like isoform X1 [K20644]
ptprb (114549944): receptor-type tyrosine-protein phosphatase beta-like isoform X1 [K05694; EC 3.1.3.48]
114549955: Ras-related protein Rap-1B [K07836]
114550402: neural Wiskott-Aldrich syndrome protein-like [K23612]
actn4 (114550877): alpha-actinin-4-like isoform X1 [K05699]
114552230: B-cadherin-like [K05689]
iqgap1 (114552405): ras GTPase-activating-like protein IQGAP1 [K16848]
pdcd10a (114552554): programmed cell death protein 10 [K18269]
nectin3a (114552621): nectin-3-like protein isoform X1 [K06592]
nlk2 (114552634): serine/threonine-protein kinase NLK [K04468; EC 2.7.11.24]
114552662: B-cadherin-like [K05689]
nectin1b (114552797): nectin-1-like [K06081]
114553195: B-cadherin-like [K05689]
myl9b (114553612): myosin regulatory light chain 9 [K12755]
rhoca (114553635): rho-related GTP-binding protein RhoA-D-like [K04513]
114553877: rho-related GTP-binding protein RhoA-B [K04513]
114553888: Ras-related protein Rap-1A [K04353]
myl2a (114553906): myosin regulatory light chain 2 [K10351]
114554227: proto-oncogene tyrosine-protein kinase Src-like isoform X1 [K05704; EC 2.7.10.2]
snai1a (114554279): snail 1 [K05707]
csnk2a4 (114554486): casein kinase II subunit alpha [K03097; EC 2.7.11.1]
114554917: cell division control protein 42 homolog [K04393]
si:dkey-197j19.6 (114554926): neural Wiskott-Aldrich syndrome protein-like [K23612]
tcf7l1b (114555040): transcription factor 7-like 1 [K04490]
fgfr1a (114555046): fibroblast growth factor receptor 1 isoform X1 [K04362; EC 2.7.10.1]
myl7 (114555563): myosin regulatory light chain 2, atrial isoform [K12754]
114555571: mothers against decapentaplegic homolog 4 [K04501]
mapk1 (114555749): mitogen-activated protein kinase 1 [K04371; EC 2.7.11.24]
myl2b (114555838): myosin regulatory light chain 2 [K10351]
114556359: actin beta/gamma 1 [K05692]
114556613: TGF-beta receptor type-2-like isoform X1 [K04388; EC 2.7.11.30]
ctnnb1 (114556866): catenin beta-1 [K02105]
114557284: casein kinase II subunit beta [K03115]
rasip1 (114557460): Ras-interacting protein 1 [K26417]
ptpn6 (114557481): tyrosine-protein phosphatase non-receptor type 6 [K05697; EC 3.1.3.48]
si:ch73-22o12.1 (114557488): nectin-2 isoform X1 [K06531]
cdc42l (114557534): cell division control protein 42 homolog [K04393]
zgc:158689 (114557564): brain-specific angiogenesis inhibitor 1-associated protein 2-like [K05627]
smad3a (114557607): mothers against decapentaplegic homolog 3 [K23605]
114557682: casein kinase II subunit alpha-like [K03097; EC 2.7.11.1]
src (114558328): proto-oncogene tyrosine-protein kinase Src isoform X1 [K05704; EC 2.7.10.2]
114558364: rho-related GTP-binding protein RhoA-D [K04513]
114558365: rho-related GTP-binding protein RhoA-C-like [K04513]
was (114558386): wiskott-Aldrich syndrome protein [K05747]
114558435: Ras-related protein Rap-1A [K04353]
ptpn1 (114558637): tyrosine-protein phosphatase non-receptor type 1 [K05696; EC 3.1.3.48]
rhoaa (114558700): rho-related GTP-binding protein RhoA-C [K04513]
rhoab (114558914): rho-related GTP-binding protein RhoA-B-like [K04513]
snai1b (114559063): snail 1 [K05707]
114559266: cell division control protein 42 homolog isoform X1 [K04393]
smad3b (114559543): mothers against decapentaplegic homolog 3 [K23605]
tjp1b (114559767): tight junction protein 1 [K05701]
ptprbl (114559945): receptor-type tyrosine-protein phosphatase beta [K05694; EC 3.1.3.48]
114560085: B-cadherin-like [K05689]
tjp1a (114560133): tight junction protein 1 [K05701]
igf1rb (114560454): insulin-like growth factor 1 receptor [K05087; EC 2.7.10.1]
csnk2a2b (114560513): casein kinase II subunit alpha' isoform X1 [K03097; EC 2.7.11.1]
114560559: casein kinase II subunit alpha'-like [K03097; EC 2.7.11.1]
met (114560667): hepatocyte growth factor receptor isoform X1 [K05099; EC 2.7.10.1]
igf1ra (114560702): insulin-like growth factor 1 receptor isoform X1 [K05087; EC 2.7.10.1]
ptprja (114560765): receptor-type tyrosine-protein phosphatase eta-like [K05698; EC 3.1.3.48]
wasla (114560796): LOW QUALITY PROTEIN: neural Wiskott-Aldrich syndrome protein-like [K23612]
ptprfa (114561144): receptor-type tyrosine-protein phosphatase F isoform X1 [K05695; EC 3.1.3.48]
farp2 (114561199): FERM, ARHGEF and pleckstrin domain-containing protein 2 isoform X1 [K06082]
ssx2ip (114561458): afadin- and alpha-actinin-binding protein [K06085]
insrb (114562075): insulin receptor-like isoform X1 [K04527; EC 2.7.10.1]
ctnnd1 (114562332): catenin delta-1 isoform X1 [K05690]
ctnna1 (114562483): catenin alpha-1 [K05691]
tgfbr2l (114563526): TGF-beta receptor type-2-like [K04388; EC 2.7.11.30]
heg1 (114563668): protein HEG homolog 1 [K24472]
lmo7a (114563736): LIM domain only protein 7 isoform X1 [K06084]
114563812: synovial sarcoma, X breakpoint 2 interacting protein [K06085]
si:ch211-214p13.3 (114563813): nectin-3-like isoform X1 [K06081]
radil (114564027): ras-associating and dilute domain-containing protein isoform X1 [K26418]
114564075: actin, cytoplasmic 2-like isoform X1 [K05692]
114564303: actin, cytoplasmic 2 [K05692]
insra (114564739): insulin receptor-like [K04527; EC 2.7.10.1]
ptprm (114564867): receptor-type tyrosine-protein phosphatase mu isoform X1 [K05693; EC 3.1.3.48]
yes1 (114564938): tyrosine-protein kinase yes [K05705; EC 2.7.10.2]
egfra (114564973): epidermal growth factor receptor [K04361; EC 2.7.10.1]
rock1 (114565008): rho-associated protein kinase 1 isoform X1 [K04514; EC 2.7.11.39]
ssx2ipa (114565164): synovial sarcoma, X breakpoint 2 interacting protein [K06085]
myl12.2 (114565181): myosin regulatory light chain 12 [K12757]
snai2 (114565474): zinc finger protein SNAI2 [K05706]
pard3ab (114565626): partitioning defective 3 homolog isoform X1 [K04237]
nectin4b (114565695): nectin-4-like [K06593]
crebbpa (114565696): CREB-binding protein-like isoform X1 [K04498; EC 2.3.1.48]
rac2 (114565746): Ras-related C3 botulinum toxin substrate 2 [K07860]
114565915: receptor-type tyrosine-protein phosphatase F isoform X1 [K05695; EC 3.1.3.48]
114565968: rho GTPase-activating protein 29-like [K20644]
wasf3a (114566192): WAS protein family, member 3 [K06083]
tcf7 (114566424): transcription factor 7 isoform X1 [K02620]
ctnnd1 (114566742): catenin (cadherin-associated protein), delta 1 [K05690]
nectin3b (114567056): nectin-3-like protein isoform X1 [K06592]
nectin1a (114567148): nectin-1-like isoform X1 [K06081]
ctnna2 (114567606): catenin alpha-2 isoform X1 [K05691]
114567735: cell division control protein 42 homolog [K04393]
lef1 (114567774): lymphoid enhancer-binding factor 1 isoform X1 [K04492]
114567890: catenin beta 1 [K02105]
csnk2b (114567914): casein kinase II subunit beta [K03115]
krit1 (114567941): krev interaction trapped protein 1 [K17705]
smad10a (114568081): mothers against decapentaplegic homolog 4 [K04501]
tgfbr2b (114568194): TGF-beta receptor type-2 isoform X1 [K04388; EC 2.7.11.30]
wasf2 (114568700): LOW QUALITY PROTEIN: wiskott-Aldrich syndrome protein family member 2 [K05748]
crebbpb (114568976): CREB-binding protein isoform X1 [K04498; EC 2.3.1.48]
actb2 (114568982): actin, cytoplasmic 1 [K05692]
ep300b (114569286): histone acetyltransferase p300-like [K04498; EC 2.3.1.48]
mapk3 (114569468): mitogen-activated protein kinase 1-like [K04371; EC 2.7.11.24]
smurf2 (114569505): E3 ubiquitin-protein ligase SMURF2 isoform X1 [K04678; EC 2.3.2.26]
nlk1 (114569510): serine/threonine-protein kinase NLK2-like [K04468; EC 2.7.11.24]
smurf1 (114569633): E3 ubiquitin-protein ligase SMURF1 isoform X1 [K04678; EC 2.3.2.26]
rac1b (114569702): ras-related C3 botulinum toxin substrate 1-like [K04392]
radil2a (114569731): Ras-associating and dilute domain-containing protein [K26418]
baiap2a (114570066): brain-specific angiogenesis inhibitor 1-associated protein 2-like isoform X1 [K05627]
mylpfa (114570417): myosin regulatory light chain 2, skeletal muscle isoform [K12758]
smad4a (114570708): mothers against decapentaplegic homolog 4 [K04501]
114570867: myosin regulatory light chain 5 [K12753]
fer (114570880): tyrosine-protein kinase Fer isoform X1 [K08889; EC 2.7.10.2]
fgfr1b (114571184): fibroblast growth factor receptor 1-A-like isoform X1 [K04362; EC 2.7.10.1]
114571186: transcription factor 7-like 1 [K04490]
114571256: E3 ubiquitin-protein ligase SMURF2-like [K04678; EC 2.3.2.26]
114571623: WAS protein family, member 3 [K06083]
sorbs1 (114571656): sorbin and SH3 domain-containing protein 1 isoform X1 [K06086]
114571921: vinculin [K05700]
cdh5 (114572057): cadherin-5 [K06533]
cdh31 (114572218): B-cadherin-like isoform X1 [K05689]
afdna (114572754): afadin isoform X1 [K05702]
fynb (114572774): tyrosine-protein kinase Fyn isoform X1 [K05703; EC 2.7.10.2]
ccm2 (114572809): cerebral cavernous malformations 2 protein isoform X1 [K26416]
wasf1 (114572980): wiskott-Aldrich syndrome protein family member 1 isoform X1 [K05753]
114572998: rho-associated protein kinase 2-like isoform X1 [K17388; EC 2.7.11.39]
map3k7 (114573089): mitogen-activated protein kinase kinase kinase 7 isoform X1 [K04427; EC 2.7.11.25]
acp1 (114573376): low molecular weight phosphotyrosine protein phosphatase isoform X1 [K14394; EC 3.1.3.2, 3.1.3.48]
si:ch211-286b5.4 (114573431): synovial sarcoma, X breakpoint 2 interacting protein [K06085]

## Related pathways
MAPK signaling pathway; Cytokine-cytokine receptor interaction; Wnt signaling pathway; TGF-beta signaling pathway; Tight junction; Regulation of actin cytoskeleton
